Carbohydrate-active enzymes of one genome, by CAZy family (locus or protein name [GenBank protein]).
Glycoside Hydrolases (GH) in 39 proteins; GlycosylTransferases (GT) in 86 proteins; Polysaccharide Lyases (PL) in 3 proteins; Carbohydrate Esterases (CE) in 6 proteins; Carbohydrate-Binding Modules (CBM) in 6 proteins

GH1 (1): K32_40200 [BCP55403.1]
GH2 (2): K32_04680 (Mana_1) [BCP51851.1]; K32_49630 (Mana_2) [BCP56346.1]
GH3 (1): K32_17830 [BCP53166.1]
GH4 (2): K32_40530 [BCP55436.1]; K32_40480 (MelA) [BCP55431.1]
GH8 (1): K32_27840 [BCP54167.1]
GH10 (1): K32_04990 (Xyna_1) [BCP51882.1]
GH13 (1): K32_04240 [BCP51807.1]
GH16 (1): K32_10510 [BCP52434.1]
GH19 (1): K32_30950 [BCP54478.1]
GH23 (5): K32_02830 [BCP51666.1]; K32_17550 [BCP53138.1]; K32_30580 [BCP54441.1]; K32_26570 [BCP54040.1]; K32_49360 [BCP56319.1]
GH24 (3): K32_14570 [BCP52840.1]; K32_49490 [BCP56332.1]; K32_23850 [BCP53768.1]
GH29 (1): K32_09870 [BCP52370.1]
GH36 (1): K32_38900 (GalA) [BCP55273.1]
GH38 (2): K32_00280 [BCP51411.1]; K32_09550 [BCP52338.1]
GH43+CBM91 (1): K32_37990 (Xyna_2) [BCP55182.1]
GH44 (1): K32_00740 (fragment) [BCP51457.1]
GH94 (1): K32_05640 [BCP51947.1]
GH102 (1): K32_44170 [BCP55800.1]
GH103 (4): K32_33700 [BCP54753.1]; K32_32050 [BCP54588.1]; K32_32030 [BCP54586.1]; K32_36370 [BCP55020.1]
GH104 (1): K32_42220 [BCP55605.1]
GH116 (1): K32_09210 [BCP52304.1]
GH130 (1): K32_34070 [BCP54790.1]
GH144 (1): K32_43410 [BCP55724.1]
GH151 (1): K32_47120 [BCP56095.1]
GH186 (1): K32_40000 (OpgG) [BCP55383.1]
GT2 (22): K32_08470 [BCP52230.1]; K32_00770 [BCP51460.1]; K32_00750 [BCP51458.1]; K32_12360 (fragment) [BCP52619.1]; K32_03040 [BCP51687.1]; K32_08490 [BCP52232.1]; K32_18930 [BCP53276.1]; K32_20160 [BCP53399.1]; K32_01660 [BCP51549.1]; K32_41480 [BCP55531.1]; K32_31890 [BCP54572.1]; K32_29420 [BCP54325.1]; K32_29340 [BCP54317.1]; K32_38120 [BCP55195.1]; K32_25490 [BCP53932.1]; K32_40010 (OpgH) [BCP55384.1]; K32_27860 [BCP54169.1]; K32_34730 (fragment) [BCP54856.1]; K32_43720 (fragment) [BCP55755.1]; K32_29410 (fragment) [BCP54324.1]; K32_45710 [BCP55954.1]; K32_21040 [BCP53487.1]
GT2+GT4 (1): K32_18820 (WgaB) [BCP53265.1]
GT4 (30): K32_18980 [BCP53281.1]; K32_00580 [BCP51441.1]; K32_05020 [BCP51885.1]; K32_18950 (WgeD) [BCP53278.1]; K32_19170 (fragment) [BCP53300.1]; K32_19970 (fragment) [BCP53380.1]; K32_17390 (GtrA) [BCP53122.1]; K32_10530 (fragment) [BCP52436.1]; K32_10500 [BCP52433.1]; K32_08510 [BCP52234.1]; K32_05030 (fragment) [BCP51886.1]; K32_10480 [BCP52431.1]; K32_03450 [BCP51728.1]; K32_13320 [BCP52715.1]; K32_04980 [BCP51881.1]; K32_18870 (WgcA) [BCP53270.1]; K32_00600 [BCP51443.1]; K32_25390 [BCP53922.1]; K32_25250 (LpcC) [BCP53908.1]; K32_34080 [BCP54791.1]; K32_25430 [BCP53926.1]; K32_25220 [BCP53905.1]; K32_20980 [BCP53481.1]; K32_30980 [BCP54481.1]; K32_20970 (Bme7) [BCP53480.1]; K32_31570 [BCP54540.1]; K32_21000 [BCP53483.1]; K32_20960 [BCP53479.1]; K32_21110 (Bme8) [BCP53494.1]; K32_25340 [BCP53917.1]
GT5 (1): K32_04900 (Glga2) [BCP51873.1]
GT8 (3): K32_10460 (fragment) [BCP52429.1]; K32_05410 [BCP51924.1]; K32_45470 [BCP55930.1]
GT9 (3): K32_20060 (WaaC) [BCP53389.1]; K32_02850 [BCP51668.1]; K32_20110 (RfaF) [BCP53394.1]
GT17 (1): K32_44750 [BCP55858.1]
GT19 (1): K32_22870 (LpxB) [BCP53670.1]
GT21 (1): K32_27070 [BCP54090.1]
GT25 (5): K32_18280 [BCP53211.1]; K32_18270 [BCP53210.1]; K32_18260 [BCP53209.1]; K32_28550 [BCP54238.1]; K32_36250 (fragment) [BCP55008.1]
GT26 (1): K32_05010 [BCP51884.1]
GT28 (1): K32_30480 (MurG) [BCP54431.1]
GT30 (1): K32_11310 [BCP52514.1]
GT32 (1): K32_28540 [BCP54237.1]
GT32+GT62 (1): K32_34710 [BCP54854.1]
GT35 (1): K32_04870 (GlgP) [BCP51870.1]
GT51 (5): K32_16780 (Mrca1) [BCP53061.1]; K32_04050 [BCP51788.1]; K32_14170 (PbP) [BCP52800.1]; K32_40150 (MtgA) [BCP55398.1]; K32_45690 [BCP55952.1]
GT119 (1): K32_30490 (FtsW) [BCP54432.1]
GTnc (4): K32_10540 [BCP52437.1]; K32_34720 [BCP54855.1]; K32_21520 [BCP53535.1]; K32_47830 [BCP56166.1]
PL1 (1): K32_25370 [BCP53920.1]
PL7 (1): K32_18080 [BCP53191.1]
PL10 (1): K32_16140 [BCP52997.1]
CE4 (3): K32_19520 [BCP53335.1]; K32_26270 [BCP54010.1]; K32_26210 [BCP54004.1]
CE9 (2): K32_06990 (AgaA) [BCP52082.1]; K32_31140 [BCP54497.1]
CE11 (1): K32_30410 (LpxC) (fragment) [BCP54424.1]
CBM48+GH13 (2): K32_04910 [BCP51874.1]; K32_04880 (GlgB) [BCP51871.1]
CBM50 (2): K32_12390 [BCP52622.1]; K32_19470 [BCP53330.1]
CBM50+CBM50 (1): K32_17940 [BCP53177.1]

The entry described above is Kaistia sp. 32K.